UMP biosynthesis via de novo pathway in Streptomyces malaysiensis

Class: Pyrimidine metabolism. Proteins placed by automatic annotation (unreviewed entries).

Sub-pathway: (S)-dihydroorotate from bicarbonate
Step 1 of 3: carbamoyl-phosphate synthase (glutamine-hydrolyzing) (EC 6.3.5.5); glutaminase (EC 3.5.1.2). Genes: carA (SMF913_27091, A0A2J7YUB1)
  hydrogencarbonate + L-glutamine + 2 ATP + H2O = carbamoyl phosphate + L-glutamate + 2 ADP + phosphate + 2 H(+) [RHEA:18633]
  L-glutamine + H2O = L-glutamate + NH4(+) [RHEA:15889]
Step 1 of 3: carbamoyl-phosphate synthase (glutamine-hydrolyzing) (EC 6.3.5.5); carbamoyl-phosphate synthase (ammonia) (EC 6.3.4.16). Genes: carB (SMF913_27090, A0A2J7YUB2)
  hydrogencarbonate + L-glutamine + 2 ATP + H2O = carbamoyl phosphate + L-glutamate + 2 ADP + phosphate + 2 H(+) [RHEA:18633]
  hydrogencarbonate + NH4(+) + 2 ATP = carbamoyl phosphate + 2 ADP + phosphate + 2 H(+) [RHEA:18029]
Step 2 of 3: aspartate carbamoyltransferase (EC 2.1.3.2). Genes: pyrB (SMF913_27094, A0A2J7YUR2)
  carbamoyl phosphate + L-aspartate = N-carbamoyl-L-aspartate + phosphate + H(+) [RHEA:20013]
Step 3 of 3: dihydroorotase (EC 3.5.2.3). Genes: pyrC (SMF913_27093, A0A2J7YUB4)
  (S)-dihydroorotate + H2O = N-carbamoyl-L-aspartate + H(+) [RHEA:24296]

Sub-pathway: orotate from (S)-dihydroorotate (quinone route)
Step 1 of 1: dihydroorotate dehydrogenase (quinone) (EC 1.3.5.2). Genes: pyrD (SMF913_27089, A0A2J7YUC0)
  (S)-dihydroorotate + a quinone = orotate + a quinol [RHEA:30187]

Sub-pathway: UMP from orotate
Step 1 of 2: orotate phosphoribosyltransferase (EC 2.4.2.10). Genes: pyrE (SMF913_14909, A0A2J7ZF40)
  orotidine 5'-phosphate + diphosphate = orotate + 5-phospho-alpha-D-ribose 1-diphosphate [RHEA:10380]
Step 2 of 2: orotidine-5'-phosphate decarboxylase (EC 4.1.1.23). Genes: pyrF (SMF913_27088, A0A2J7YUB7)
  orotidine 5'-phosphate + H(+) = UMP + CO2 [RHEA:11596]
